L-lysine degradation via saccharopine pathway in Roseovarius marisflavi

Class: Amino-acid degradation. Proteins placed by automatic annotation (unreviewed entries).

Sub-pathway: glutaryl-CoA from L-lysine
Step 6 of 6: dihydrolipoyllysine-residue succinyltransferase (EC 2.3.1.61). Genes: SAMN05444414_1452 (A0A1M7DNB5)
  N(6)-[(R)-dihydrolipoyl]-L-lysyl-[protein] + succinyl-CoA = N(6)-[(R)-S(8)-succinyldihydrolipoyl]-L-lysyl-[protein] + CoA [RHEA:15213]
